# Phenylalanine metabolism - Paenibacillus psychroresistens
KEGG pathway ppsc00360
Organism: Paenibacillus psychroresistens (Prokaryotes > Bacteria > Bacilli > Paenibacillus)
Derived from the reference map by orthology, which does not show that the pathway is active here.
Class: Metabolism > Amino acid metabolism

## Reactions
  trans-Cinnamate => cis-3-(3-Carboxyethenyl)-3,5-cyclohexadiene-1,2-diol. trans-Cinnamate + Oxygen + NADH + H+ <=> cis-3-(3-Carboxyethenyl)-3,5-cyclohexadiene-1,2-diol + NAD+ (R06783, EC 1.14.12.19). Catalysed by 3-phenylpropionate/trans-cinnamate dioxygenase ferredoxin reductase component: EHS13_06680; 3-phenylpropionate/trans-cinnamate dioxygenase ferredoxin component: EHS13_06675, EHS13_15120.
  4-Hydroxy-2-oxopentanoate => Acetaldehyde. Acetaldehyde + Pyruvate <=> 4-Hydroxy-2-oxopentanoate (R00750, EC 4.1.3.39). Catalysed by 4-hydroxy 2-oxovalerate aldolase: EHS13_05780.
  (3S)-3-Hydroxyadipyl-CoA => 3-Oxoadipyl-CoA. (3S)-3-Hydroxyadipyl-CoA + NAD+ <=> 3-Oxoadipyl-CoA + NADH + H+ (R06941, EC 1.1.1.157). Catalysed by 3-hydroxybutyryl-CoA dehydrogenase: EHS13_19060.
  Phenylpropanoate => cis-3-(Carboxy-ethyl)-3,5-cyclo-hexadiene-1,2-diol. Phenylpropanoate + Oxygen + NADH + H+ <=> cis-3-(Carboxy-ethyl)-3,5-cyclo-hexadiene-1,2-diol + NAD+ (R06782, EC 1.14.12.19). Catalysed by 3-phenylpropionate/trans-cinnamate dioxygenase ferredoxin reductase component: EHS13_06680; 3-phenylpropionate/trans-cinnamate dioxygenase ferredoxin component: EHS13_06675, EHS13_15120.
  Phenylpyruvate <=> L-Phenylalanine. L-Phenylalanine + 2-Oxoglutarate <=> Phenylpyruvate + L-Glutamate (R00694, EC 2.6.1.9). Catalysed by histidinol-phosphate aminotransferase: EHS13_03310, EHS13_19220.
  D-Phenylalanine <=> Phenylpyruvate. D-Phenylalanine + 2-Oxoglutarate <=> Phenylpyruvate + D-Glutamate (R01582, EC 2.6.1.21). Catalysed by D-alanine transaminase: dat (EHS13_22020).
  2-Phenylacetamide => Phenylacetic acid. 2-Phenylacetamide + H2O <=> Phenylacetic acid + Ammonia (R02540, EC 3.5.1.4). Catalysed by amidase: EHS13_21565, EHS13_26275, EHS13_27330, EHS13_32070.

## Compounds on the reference map, across all species
Pyruvate; Acetyl-CoA; Succinate; L-Phenylalanine; L-Tyrosine; Acetaldehyde; Succinyl-CoA; Fumarate; Phenylpyruvate; trans-Cinnamate; Benzoyl-CoA; Phenylacetyl-CoA; 2-Hydroxy-2,4-pentadienoate; Phenylacetaldehyde; 4-Hydroxyphenylacetate; 3-(2-Hydroxyphenyl)propanoate; trans-2-Hydroxycinnamate; alpha-Oxo-benzeneacetic acid; 3-Oxoadipyl-CoA; D-Phenylalanine; 2-Phenylacetamide; 2-Hydroxy-3-phenylpropenoate; N-Acetyl-L-phenylalanine; 4-Hydroxy-2-oxopentanoate; 3-(2,3-Dihydroxyphenyl)propanoate; Phenylacetylglutamine; 2-Hydroxy-6-oxonona-2,4-diene-1,9-dioate; Phenethylamine; 3-Hydroxyphenylacetate; Phenylacetylglycine; Phenyllactate; Phenylpropanoate; 2-Hydroxyphenylacetate; Phenylethyl alcohol; 2,6-Dihydroxyphenylacetate; Phenylacetic acid; 3-(3-Hydroxyphenyl)propanoic acid; cis-3-(Carboxy-ethyl)-3,5-cyclo-hexadiene-1,2-diol; trans-3-Hydroxycinnamate; cis-3-(3-Carboxyethenyl)-3,5-cyclohexadiene-1,2-diol; trans-2,3-Dihydroxycinnamate; 2-Hydroxy-6-ketononatrienedioate; 5-Carboxy-2-pentenoyl-CoA; (3S)-3-Hydroxyadipyl-CoA; Phenylglyoxylyl-CoA; 3-Oxo-5,6-dehydrosuberyl-CoA; 3-Oxo-5,6-dehydrosuberyl-CoA semialdehyde; 2-Oxepin-2(3H)-ylideneacetyl-CoA; 2-(1,2-Epoxy-1,2-dihydrophenyl)acetyl-CoA; Polyporic acid

## Related pathways
  Glycolysis / Gluconeogenesis; Citrate cycle (TCA cycle); Tyrosine metabolism; Benzoate degradation; Phenylalanine, tyrosine and tryptophan biosynthesis; Styrene degradation
